A KEGG organism pathway
Organism: Vicia villosa (hairy vetch) (Eukaryotes > Plants > Eudicots > Pea family)
Genes are placed on KEGG's reference pathway by orthology. The organism may not use every step.

[Interactions and regulation (reference wiring, genes placed by orthology)]
* 131632801 [RAD50] binds 131653673 [MRE11].
* 131632801 [RAD50] is linked to 131620855 [NBN] (relation type not given).
* 131596715 [BRIP1] binds 131596011 [TOPBP1]/131629176 [TOPBP1]/131643954 [TOPBP1].
* 131618596 [BABAM] group (131618596 [BABAM], 131618598 [BABAM], 131620248 [BABAM], 131627206 [BABAM], 131655924 [BABAM], 131660781 [BABAM]) binds 131622484 [BRE]/131625716 [BRE] and 131639338 [BRCC3]/131654096 [BRCC3].
* 131661611 [BRCA2] binds 131660939 [SHFM1]/131661753 [SHFM1].

[Genes]
* 131595556: polyribonucleotide nucleotidyltransferase 2, mitochondrial [K00962; EC 2.7.7.8]
* 131595319: cell division control protein 2 homolog 1-like [K02206; EC 2.7.11.22]
* 131603090: cell division control protein 2 homolog 2 [K02206; EC 2.7.11.22]
* 131603102: cell division control protein 2 homolog 2 [K02206; EC 2.7.11.22]
* 131612326: cell division control protein 2 homolog [K02206; EC 2.7.11.22]
* 131617033: cell division control protein 2 homolog [K02206; EC 2.7.11.22]
* 131618765: cell division control protein 2 homolog [K02206; EC 2.7.11.22]
* 131618770: cell division control protein 2 homolog [K02206; EC 2.7.11.22]
* 131625671: uncharacterized protein LOC131625671 [K02206; EC 2.7.11.22]
* 131626900: cyclin-dependent kinase A-2-like [K02206; EC 2.7.11.22]
* 131633422: cell division control protein 2 homolog 1-like [K02206; EC 2.7.11.22]
* 131635500: cell division control protein 2 homolog 2-like [K02206; EC 2.7.11.22]
* 131635502: cyclin-dependent kinase A-1-like [K02206; EC 2.7.11.22]
* 131637936: cell division control protein 2 homolog 1 [K02206; EC 2.7.11.22]
* 131637937: cell division control protein 2 homolog 1-like isoform X1 [K02206; EC 2.7.11.22]
* 131640974: cell division control protein 2 homolog 2-like [K02206; EC 2.7.11.22]
* 131640975: cyclin-dependent kinase A-1-like [K02206; EC 2.7.11.22]
* 131603596: DNA replication licensing factor MCM5-like [K02209; EC 5.6.2.3]
* 131633049: DNA replication licensing factor MCM5-like [K02209; EC 5.6.2.3]
* 131610425: DNA replication licensing factor MCM7 [K02210; EC 5.6.2.3]
* 131629760: DNA polymerase delta catalytic subunit-like [K02327; EC 2.7.7.7]
* 131661101: DNA polymerase delta catalytic subunit-like [K02327; EC 2.7.7.7]
* 131621553: DNA polymerase delta small subunit [K02328]
* 131615827: DNA polymerase I A, chloroplastic/mitochondrial-like isoform X1 [K02335; EC 2.7.7.7]
* 131628341: DNA polymerase I B, chloroplastic/mitochondrial-like isoform X1 [K02335; EC 2.7.7.7]
* 131633619: DNA polymerase I A, chloroplastic/mitochondrial-like isoform X1 [K02335; EC 2.7.7.7]
* 131630768: DNA replication licensing factor MCM2-like [K02540; EC 5.6.2.3]
* 131630860: DNA replication licensing factor MCM2-like [K02540; EC 5.6.2.3]
* 131603052: DNA replication licensing factor MCM3 [K02541; EC 5.6.2.3]
* 131603247: DNA replication licensing factor MCM6 [K02542; EC 5.6.2.3]
* 131620289: uncharacterized protein LOC131620289 [K02830; EC 3.1.11.2]
* 131604398: single-stranded DNA-binding protein, mitochondrial [K03111]
* 131629764: DNA topoisomerase 3-alpha-like [K03165; EC 5.6.2.1]
* 131661099: DNA topoisomerase 3-alpha-like [K03165; EC 5.6.2.1]
* 131661552: DNA topoisomerase 3-beta-like isoform X1 [K03165; EC 5.6.2.1]
* 131661558: DNA topoisomerase 3-beta-like isoform X1 [K03165; EC 5.6.2.1]
* 131647783: uncharacterized protein LOC131647783 [K03504]
* 131647995: uncharacterized protein LOC131647995 [K03504]
* 131607718: uncharacterized protein LOC131607718 [K03505]
* 131607719: uncharacterized protein LOC131607719 [K03505]
* 131599458: DNA repair protein recA homolog 3, mitochondrial-like isoform X1 [K03553]
* 131620386: DNA repair protein recA homolog 1, chloroplastic-like isoform X1 [K03553]
* 131620391: DNA repair protein recA homolog 1, chloroplastic-like isoform X1 [K03553]
* 131631484: DNA repair protein recA homolog 3, mitochondrial-like isoform X1 [K03553]
* 131662172: uncharacterized protein LOC131662172 [K03654; EC 5.6.2.4]
* 131595969: ATP-dependent DNA helicase homolog RECG, chloroplastic isoform X1 [K03655; EC 5.6.2.4]
* 131601948: DNA repair protein RAD51 homolog A [K04482]
* 131661761: serine/threonine-protein kinase ATM isoform X1 [K04728; EC 2.7.11.1]
* 131626673: serine/threonine-protein kinase ATR-like [K06640; EC 2.7.11.1]
* 131649242: serine/threonine-protein kinase ATR-like [K06640; EC 2.7.11.1]
* 131623182: cell cycle checkpoint protein RAD17 [K06662]
* 131595022: replication protein A 70 kDa DNA-binding subunit A-like [K07466]
* 131604548: replication protein A 70 kDa DNA-binding subunit B [K07466]
* 131638305: replication protein A 70 kDa DNA-binding subunit A-like [K07466]
* 131651845: replication protein A 70 kDa DNA-binding subunit A-like [K07466]
* 131593507: DNA mismatch repair protein MLH1-like [K08734]
* 131593508: DNA mismatch repair protein MLH1-like [K08734]
* 131616849: DNA mismatch repair protein MLH1-like [K08734]
* 131594305: DNA mismatch repair protein MSH7 [K08737]
* 131610422: DNA mismatch repair protein MSH6 [K08737]
* 131661611: protein BREAST CANCER SUSCEPTIBILITY 2 homolog B-like [K08775]
* 131593379: crossover junction endonuclease MUS81 isoform X1 [K08991; EC 3.1.22.-]
* 131653427: ubiquitin-conjugating enzyme E2 35 [K10580; EC 2.3.2.23]
* 131653428: uncharacterized protein LOC131653428 isoform X1 [K10580; EC 2.3.2.23]
* 131635312: BRCA1-associated RING domain protein 1 isoform X1 [K10683]
* 131638822: protein BREAST CANCER SUSCEPTIBILITY 1 homolog [K10683]
* 131604042: ubiquitin-conjugating enzyme E2 variant 1B-like [K10704]
* 131604723: ubiquitin-conjugating enzyme E2 variant 1A-like [K10704]
* 131629513: ubiquitin-conjugating enzyme E2 variant 1A-like [K10704]
* 131644717: ubiquitin-conjugating enzyme E2 variant 1D isoform X1 [K10704]
* 131650542: ubiquitin-conjugating enzyme E2 variant 1B-like [K10704]
* 131596011: uncharacterized protein LOC131596011 [K10728]
* 131629176: BRCT domain-containing protein At4g02110-like [K10728]
* 131643954: BRCT domain-containing protein At4g02110-like [K10728]
* 131603511: ATP-dependent DNA helicase Q-like 5 [K10730; EC 5.6.2.4]
* 131600441: replication protein A 32 kDa subunit A [K10739]
* 131628587: replication protein A 32 kDa subunit B [K10739]
* 131609720: replication protein A 14 kDa subunit B [K10740]
* 131613073: replication protein A 14 kDa subunit B-like [K10740]
* 131609112: DNA replication ATP-dependent helicase/nuclease Dna2 [K10742; EC 5.6.2.3, 3.1.-.-]
* 131594409: exonuclease 1-like [K10746; EC 3.1.-.-]
* 131603353: exonuclease 1 [K10746; EC 3.1.-.-]
* 131642090: exonuclease 1-like [K10746; EC 3.1.-.-]
* 131623223: DNA ligase 1-like [K10747; EC 6.5.1.1, 6.5.1.6, 6.5.1.7]
* 131652901: DNA ligase 1-like [K10747; EC 6.5.1.1, 6.5.1.6, 6.5.1.7]
* 131653673: double-strand break repair protein MRE11 [K10865]
* 131632801: DNA repair protein RAD50 [K10866; EC 3.6.-.-]
* 131620855: nibrin homolog [K10867]
* 131626754: DNA repair protein RAD51 homolog 2-like [K10869]
* 131653805: DNA repair protein RAD51 homolog 2-like isoform X1 [K10869]
* 131606413: DNA repair protein RAD51 homolog 3-like [K10870]
* 131606416: DNA repair protein RAD51 homolog 3-like isoform X1 [K10870]
* 131601963: DNA repair protein RAD51 homolog 4-like isoform X1 [K10871]
* 131637720: DNA repair protein RAD51 homolog 4-like [K10871]
* 131595168: protein CHROMATIN REMODELING 35-like [K10875; EC 5.6.2.-]
* 131611515: SNF2 domain-containing protein CLASSY 3-like [K10875; EC 5.6.2.-]
* 131613690: SNF2 domain-containing protein CLASSY 4-like [K10875; EC 5.6.2.-]
* 131613693: SNF2 domain-containing protein CLASSY 4-like [K10875; EC 5.6.2.-]
* 131613694: SNF2 domain-containing protein CLASSY 4-like [K10875; EC 5.6.2.-]
* 131616741: protein CHROMATIN REMODELING 35 [K10875; EC 5.6.2.-]
* 131618647: SNF2 domain-containing protein CLASSY 4 [K10875; EC 5.6.2.-]
* 131620455: SNF2 domain-containing protein CLASSY 4-like [K10875; EC 5.6.2.-]
* 131621038: SNF2 domain-containing protein CLASSY 1-like [K10875; EC 5.6.2.-]
* 131621973: SNF2 domain-containing protein CLASSY 3-like [K10875; EC 5.6.2.-]
* 131633758: SNF2 domain-containing protein CLASSY 4-like [K10875; EC 5.6.2.-]
* 131638106: SNF2 domain-containing protein CLASSY 2-like [K10875; EC 5.6.2.-]
* 131652648: protein CHROMATIN REMODELING 25-like [K10875; EC 5.6.2.-]
* 131652664: protein CHROMATIN REMODELING 25-like [K10875; EC 5.6.2.-]
* 131658378: SNF2 domain-containing protein CLASSY 2-like [K10875; EC 5.6.2.-]
* 131602183: DNA repair protein XRCC2 homolog [K10879]
* 131599172: DNA repair protein XRCC3 homolog [K10880]
* 131637551: DNA repair protein XRCC3 homolog [K10880]
* 131660939: protein DSS1 HOMOLOG ON CHROMOSOME V-like [K10881]
* 131661753: protein DSS1 HOMOLOG ON CHROMOSOME V-like [K10881]
* 131602811: crossover junction endonuclease EME1B-like isoform X1 [K10882; EC 3.1.22.-]
* 131662016: crossover junction endonuclease EME1B-like isoform X1 [K10882; EC 3.1.22.-]
* 131628586: DEAD-box ATP-dependent RNA helicase FANCM-like isoform X1 [K10896]
* 131643486: DEAD-box ATP-dependent RNA helicase FANCM-like isoform X1 [K10896]
* 131644077: ATP-dependent DNA helicase Q-like SIM [K10900; EC 5.6.2.4]
* 131595002: ATP-dependent DNA helicase Q-like 3 [K10901; EC 5.6.2.4]
* 131645160: ATP-dependent DNA helicase Q-like 4A [K10901; EC 5.6.2.4]
* 131645188: ATP-dependent DNA helicase Q-like 4A [K10901; EC 5.6.2.4]
* 131598863: uncharacterized protein LOC131598863 [K10903]
* 131603589: recQ-mediated genome instability protein 1 [K10990]
* 131610586: uncharacterized protein LOC131610586 [K10994; EC 3.1.11.2]
* 131600463: probable histone H2A variant 3 [K11251]
* 131607261: histone H2A.1-like [K11251]
* 131607262: histone H2A.1-like [K11251]
* 131610623: histone H2AX [K11251]
* 131610624: histone H2AX-like [K11251]
* 131610625: histone H2AX-like [K11251]
* 131612503: histone H2AX-like [K11251]
* 131612828: probable histone H2A.5 [K11251]
* 131612844: histone H2AX-like [K11251]
* 131618888: histone H2A variant 1 [K11251]
* 131619796: histone H2A variant 1 [K11251]
* 131621326: histone H2A.1-like [K11251]
* 131621327: histone H2A.2-like [K11251]
* 131621328: histone H2A.1-like [K11251]
* 131621329: histone H2A.1-like [K11251]
* 131621330: histone H2A.2 [K11251]
* 131623854: probable histone H2A variant 3 [K11251]
* 131626132: histone H2AX-like [K11251]
* 131626133: histone H2AX-like [K11251]
* 131626136: histone H2AX [K11251]
* 131629084: histone H2A.1-like [K11251]
* 131629085: histone H2A.1-like [K11251]
* 131634100: probable histone H2A variant 3 [K11251]
* 131642017: histone H2A.2-like [K11251]
* 131642020: histone H2A.2-like [K11251]
* 131646497: histone H2A.2-like [K11251]
* 131646498: histone H2A.2-like [K11251]
* 131646499: histone H2A.2-like [K11251]
* 131646500: histone H2A.2-like [K11251]
* 131647884: histone H2A.2-like [K11251]
* 131647885: histone H2A.2-like [K11251]
* 131648037: probable histone H2A.3 [K11251]
* 131648048: histone H2A.1-like [K11251]
* 131648049: histone H2A.1 [K11251]
* 131648247: histone H2A.1-like [K11251]
* 131648249: histone H2A.1-like [K11251]
* 131648250: histone H2A.2-like [K11251]
* 131648251: histone H2A.1-like [K11251]
* 131652746: probable histone H2AXa [K11251]
* 131653690: probable histone H2A.3 [K11251]
* 131653887: histone H2A.2 [K11251]
* 131657106: histone H2A.2-like [K11251]
* 131595374: sister chromatid cohesion protein PDS5 homolog A-like [K11267]
* 131595710: sister chromatid cohesion protein PDS5 homolog B isoform X1 [K11267]
* 131626338: sister chromatid cohesion protein PDS5 homolog A-like isoform X1 [K11267]
* 131610113: histone H1-like [K11275]
* 131616601: histone H1-like [K11275]
* 131619319: histone H1-like [K11275]
* 131621677: histone H1-like [K11275]
* 131633944: histone H1-like [K11275]
* 131633957: histone H1 [K11275]
* 131633960: histone H1-like [K11275]
* 131633961: histone H1-like [K11275]
* 131639338: uncharacterized protein LOC131639338 isoform X1 [K11864; EC 3.4.19.-]
* 131654096: uncharacterized protein LOC131654096 isoform X1 [K11864; EC 3.4.19.-]
* 131622484: uncharacterized protein LOC131622484 [K12173]
* 131625716: uncharacterized protein LOC131625716 [K12173]
* 131606612: structure-specific endonuclease subunit slx1 [K15078; EC 3.6.1.-]
* 131656368: uncharacterized protein LOC131656368 [K15078; EC 3.6.1.-]
* 131609564: flap endonuclease GEN-like 1 [K15338; EC 3.1.-.-]
* 131612087: flap endonuclease GEN-like 1 [K15338; EC 3.1.-.-]
* 131647574: single-strand DNA endonuclease 1 [K15338; EC 3.1.-.-]
* 131596715: uncharacterized protein LOC131596715 [K15362; EC 5.6.2.3]
* 131635977: uncharacterized protein LOC131635977 [K15365]
* 131618596: uncharacterized protein LOC131618596 [K20776]
* 131618598: uncharacterized protein LOC131618598 [K20776]
* 131620248: uncharacterized protein LOC131620248 [K20776]
* 131627206: uncharacterized protein LOC131627206 [K20776]
* 131655924: uncharacterized protein LOC131655924 [K20776]
* 131660781: uncharacterized protein LOC131660781 [K20776]
* 131595520: uncharacterized protein LOC131595520 [K20780]
* 131631555: uncharacterized protein LOC131631555 [K20780]
* 131647856: E3 SUMO-protein ligase MMS21-like [K22756; EC 2.3.2.-]
* 131655451: E3 SUMO-protein ligase MMS21 [K22756; EC 2.3.2.-]
* 131652976: ATPase family AAA domain-containing protein FIGL1 [K22766; EC 5.6.2.-]
* 131596476: structural maintenance of chromosomes protein 5 [K22803]
* 131640575: structural maintenance of chromosomes protein 6A-like [K22804]
* 131628967: uncharacterized protein LOC131628967 [K22817; EC 2.3.2.27]
* 131655994: uncharacterized protein LOC131655994 [K22817; EC 2.3.2.27]
* 131612690: non-structural maintenance of chromosomes element 4 homolog A-like [K22825]
* 131621513: non-structural maintenance of chromosomes element 4 homolog A-like [K22825]
* 131648812: non-structural maintenance of chromosomes element 4 homolog A [K22825]
* 131593502: uncharacterized protein LOC131593502 [K25770]
* 131593515: uncharacterized protein LOC131593515 [K25770]
* 131632625: uncharacterized protein LOC131632625 [K25770]
* 131632626: uncharacterized protein LOC131632626 [K25770]
* 131657355: uncharacterized protein LOC131657355 [K25770]

Name of this pathway: Homologous recombination - Vicia villosa (hairy vetch)
KEGG pathway vvo03440
Class: Genetic Information Processing > Replication and repair
